Organism: Spathaspora passalidarum NRRL Y-27907. Proteins placed by automatic annotation (unreviewed entries).

Member: 2-(3-amino-3-carboxypropyl)histidine synthase (EC 2.5.1.108). Genes: SPAPADRAFT_60716 (G3AM16)
  L-histidyl-[translation elongation factor 2] + S-adenosyl-L-methionine = 2-[(3S)-amino-3-carboxypropyl]-L-histidyl-[translation elongation factor 2] + S-methyl-5'-thioadenosine + H(+) [RHEA:36783]
Member: diphthine methyl ester synthase (EC 2.1.1.314). Genes: SPAPADRAFT_61281 (G3APM7)
  2-[(3S)-amino-3-carboxypropyl]-L-histidyl-[translation elongation factor 2] + 4 S-adenosyl-L-methionine = diphthine methyl ester-[translation elongation factor 2] + 4 S-adenosyl-L-homocysteine + 3 H(+) [RHEA:42652]
Member. Genes: SPAPADRAFT_60689 (G3ALZ8)
  2 [3Fe-4S](0)-[protein] + 2 Fe(2+)-[Dph3] + NADH = 2 [4Fe-4S](1+)-[protein] + 2 [Dph3] + NAD(+) + H(+) [RHEA:71239]
  [3Fe-4S](1+)-[protein] + Fe(2+)-[Dph3] = [3Fe-4S](0)-[protein] + Fe(3+)-[Dph3] [RHEA:71235]
Other members. Genes: SPAPADRAFT_60983 (G3AKU8), SPAPADRAFT_51906 (G3ASK8)

Pathway: peptidyl-diphthamide biosynthesis (protein modification) in Spathaspora passalidarum NRRL Y-27907.
